Organism: Pontibacillus yanchengensis Y32. Proteins placed by automatic annotation (unreviewed entries).

Sub-pathway: (S)-dihydroorotate from bicarbonate
Step 1 of 3: carbamoyl-phosphate synthase (glutamine-hydrolyzing) (EC 6.3.5.5); glutaminase (EC 3.5.1.2). Genes: carA (N782_19650, A0A0A2T7C2), carA (N782_01305, A0A0A2TH75)
  hydrogencarbonate + L-glutamine + 2 ATP + H2O = carbamoyl phosphate + L-glutamate + 2 ADP + phosphate + 2 H(+) [RHEA:18633]
  L-glutamine + H2O = L-glutamate + NH4(+) [RHEA:15889]
Step 1 of 3: carbamoyl-phosphate synthase (glutamine-hydrolyzing) (EC 6.3.5.5); carbamoyl-phosphate synthase (ammonia) (EC 6.3.4.16). Genes: carB (N782_19645, A0A0A2TAG5), carB (N782_01300, A0A0A2TD89)
  hydrogencarbonate + L-glutamine + 2 ATP + H2O = carbamoyl phosphate + L-glutamate + 2 ADP + phosphate + 2 H(+) [RHEA:18633]
  hydrogencarbonate + NH4(+) + 2 ATP = carbamoyl phosphate + 2 ADP + phosphate + 2 H(+) [RHEA:18029]
Step 2 of 3: aspartate carbamoyltransferase (EC 2.1.3.2). Genes: pyrB (N782_19660, A0A0A2TBG3)
  carbamoyl phosphate + L-aspartate = N-carbamoyl-L-aspartate + phosphate + H(+) [RHEA:20013]
Step 3 of 3: dihydroorotase (EC 3.5.2.3). Genes: pyrC (N782_19655, A0A0A2TQ30)
  (S)-dihydroorotate + H2O = N-carbamoyl-L-aspartate + H(+) [RHEA:24296]

Sub-pathway: orotate from (S)-dihydroorotate (NAD(+) route)
Step 1 of 1: dihydroorotate dehydrogenase (NAD(+)) (EC 1.3.1.14). Genes: pyrD (N782_19635, A0A0A2TBG0)
  (S)-dihydroorotate + NAD(+) = orotate + NADH + H(+) [RHEA:13513]
  (S)-dihydroorotate + A = orotate + AH2 [RHEA:18073]

Sub-pathway: UMP from orotate
Step 1 of 2: orotate phosphoribosyltransferase (EC 2.4.2.10). Genes: pyrE (N782_19625, A0A0A2T7B9)
  orotidine 5'-phosphate + diphosphate = orotate + 5-phospho-alpha-D-ribose 1-diphosphate [RHEA:10380]
Step 2 of 2: orotidine-5'-phosphate decarboxylase (EC 4.1.1.23). Genes: pyrF (N782_19630, A0A0A2TQ26)
  orotidine 5'-phosphate + H(+) = UMP + CO2 [RHEA:11596]

Not placed at a step:
Other members. Genes: pyrK (N782_19640, A0A0A2T6J7)

Pathway: UMP biosynthesis via de novo pathway (pyrimidine metabolism) in Pontibacillus yanchengensis Y32.
